Selenocompound metabolism in Parabacteroides provencensis
Subsystem of 1944636.3 (emmamglass/ProbioticsAndWomensHealth), a genome-scale metabolic model of Parabacteroides provencensis. It holds 6 reactions and 20 genes.
The model file names no subsystems; reactions are grouped by the subsystem or pathway that their identifiers have in BiGG, VMH, KEGG or MetaCyc, so a group may be only a fragment of its pathway.
Identifiers like goq:ACH46_10195 are KEGG genes, often of other species, which seem to stand in for this genome's matching genes.

reaction | equation | compartment | EC | gene rule | PMID
rxn32752_c: Hydrogen selenide:NADP+ oxidoreductase | Selenite + 3 NADPH + 4 H+ <=> Selenide + 3 H2O + 3 NADP | cytosol | 1.8.1.-, 1.8.1.9 | goq:ACH46_10195 or req:REQ_25220 or daf:Desaf_2502 or myn:MyAD_13165 or riv:Riv7116_3851 or pdi:BDI_0401 | -
rxn27531_c: Selenide,Water Dikinase | H2O + ATP + Selenide <=> Selenophosphate + Phosphate + AMP + H+ | cytosol | 2.7.9.3 | mari:ACP86_20995 | -
rxn16213_c: methaneselenol:NADP+ oxidoreductase | Methylselenic acid + 2 NADPH + 3 H+ <=> Methaneselenol + 2 H2O + 2 NADP | cytosol | 1.8.1.9 | goq:ACH46_10195 or req:REQ_25220 or daf:Desaf_2502 or myn:MyAD_13165 or riv:Riv7116_3851 or pdi:BDI_0401 | -
rxn23129_c: ATP:selenate adenylyltransferase | Selenate + ATP <=> PPi + Adenylylselenate | cytosol | 2.7.7.4 | pmob:HG718_01310 or fpla:A4U99_03100 or aol:S58_11700 or rpb:RPB_1042 or pdi:BDI_0795 or gak:X907_0578 or nde:NIDE0411 or sno:Snov_3279 or pdi:BDI_0796 or bra:BRADO1063 | -
rxn03379_c: Selenocystathionine L-homocysteine-lyase (deaminating) | Selenocystathionine + H2O <=> NH3 + Pyruvate + Selenohomocysteine | cytosol | 4.4.1.8 | pdi:BDI_2080 | -
rxn16206_c: 5-methyltetrahydropteroyltri-L-glutamate:L-selenohomocysteine Se-methyltransferase | 5-Methyltetrahydropteroyltri-L-glutamate + Selenohomocysteine <=> Tetrahydropteroyltri-L-glutamate + Selenomethionine | cytosol | 2.1.1.13, 2.1.1.14 | parc:CI960_12965 or daa:AKL17_2636 | -

Genes: goq:ACH46_10195, req:REQ_25220, daf:Desaf_2502, myn:MyAD_13165, riv:Riv7116_3851, pdi:BDI_0401, pmob:HG718_01310, fpla:A4U99_03100, aol:S58_11700, rpb:RPB_1042, pdi:BDI_0795, gak:X907_0578, nde:NIDE0411, sno:Snov_3279, pdi:BDI_0796, bra:BRADO1063, parc:CI960_12965, daa:AKL17_2636, mari:ACP86_20995, pdi:BDI_2080